Aminoacyl-tRNA biosynthesis - Natrarchaeobaculum aegyptiacum
KEGG pathway naj00970
Organism: Natrarchaeobaculum aegyptiacum (Prokaryotes > Archaea > Methanobacteriota > Natrarchaeobaculum)
Derived from the reference map by orthology, which does not show that the pathway is active here.
Class: Genetic Information Processing > Translation

Reactions:
  L-Tyrosine => L-Tyrosyl-tRNA(Tyr). ATP + L-Tyrosine + tRNA(Tyr) <=> AMP + Diphosphate + L-Tyrosyl-tRNA(Tyr) (R02918, EC 6.1.1.1). Catalysed by tyrosyl-tRNA synthetase: B1756_13180.
  L-Alanine => L-Alanyl-tRNA. ATP + L-Alanine + tRNA(Ala) <=> AMP + Diphosphate + L-Alanyl-tRNA (R03038, EC 6.1.1.7). Catalysed by alanyl-tRNA synthetase: B1756_16615, B1756_04585, B1756_08190.
  L-Arginine => L-Arginyl-tRNA(Arg). ATP + L-Arginine + tRNA(Arg) <=> AMP + Diphosphate + L-Arginyl-tRNA(Arg) (R03646, EC 6.1.1.19). Catalysed by arginyl-tRNA synthetase: B1756_10510.
  L-Aspartate => L-Aspartyl-tRNA(Asn). ATP + L-Aspartate + tRNA(Asn) <=> AMP + Diphosphate + L-Aspartyl-tRNA(Asn) (R03647, EC 6.1.1.23). Catalysed by nondiscriminating aspartyl-tRNA synthetase: B1756_12335.
  L-Asparaginyl-tRNA(Asn) => L-Aspartyl-tRNA(Asn). L-Asparaginyl-tRNA(Asn) + L-Glutamate + Orthophosphate + ADP <=> L-Aspartyl-tRNA(Asn) + L-Glutamine + ATP + H2O (R04212, EC 6.3.5.6). Catalysed by aspartyl-tRNA(Asn)/glutamyl-tRNA(Gln) amidotransferase subunit A: B1756_18575; aspartyl-tRNA(Asn)/glutamyl-tRNA(Gln) amidotransferase subunit B: B1756_05065; aspartyl-tRNA(Asn)/glutamyl-tRNA(Gln) amidotransferase subunit C: B1756_18570.
  L-Cysteine => L-Cysteinyl-tRNA(Cys). ATP + L-Cysteine + tRNA(Cys) <=> AMP + Diphosphate + L-Cysteinyl-tRNA(Cys) (R03650, EC 6.1.1.16). Catalysed by cysteinyl-tRNA synthetase: B1756_18835.
  Glutaminyl-tRNA => L-Glutamyl-tRNA(Gln). Glutaminyl-tRNA + L-Glutamate + Orthophosphate + ADP <=> L-Glutamyl-tRNA(Gln) + L-Glutamine + ATP + H2O (R03905, EC 6.3.5.7). Catalysed by aspartyl-tRNA(Asn)/glutamyl-tRNA(Gln) amidotransferase subunit A: B1756_18575; aspartyl-tRNA(Asn)/glutamyl-tRNA(Gln) amidotransferase subunit B: B1756_05065; aspartyl-tRNA(Asn)/glutamyl-tRNA(Gln) amidotransferase subunit C: B1756_18570; glutamyl-tRNA(Gln) amidotransferase subunit E: B1756_18945; glutamyl-tRNA(Gln) amidotransferase subunit D: B1756_11695.
  Glycine => Glycyl-tRNA(Gly). ATP + Glycine + tRNA(Gly) <=> AMP + Diphosphate + Glycyl-tRNA(Gly) (R03654, EC 6.1.1.14). Catalysed by glycyl-tRNA synthetase: B1756_08445.
  L-Histidine => L-Histidyl-tRNA(His). ATP + L-Histidine + tRNA(His) <=> AMP + Diphosphate + L-Histidyl-tRNA(His) (R03655, EC 6.1.1.21). Catalysed by histidyl-tRNA synthetase: B1756_09065.
  L-Isoleucine => L-Isoleucyl-tRNA(Ile). ATP + L-Isoleucine + tRNA(Ile) <=> AMP + Diphosphate + L-Isoleucyl-tRNA(Ile) (R03656, EC 6.1.1.5). Catalysed by isoleucyl-tRNA synthetase: B1756_05855.
  L-Leucine => L-Leucyl-tRNA. ATP + L-Leucine + tRNA(Leu) <=> AMP + Diphosphate + L-Leucyl-tRNA (R03657, EC 6.1.1.4). Catalysed by leucyl-tRNA synthetase: B1756_05800, B1756_00145.
  L-Lysine => L-Lysyl-tRNA. ATP + L-Lysine + tRNA(Lys) <=> AMP + Diphosphate + L-Lysyl-tRNA (R03658, EC 6.1.1.6). Catalysed by lysyl-tRNA synthetase, class I: B1756_09135.
  L-Methionine => L-Methionyl-tRNA. ATP + L-Methionine + tRNA(Met) <=> AMP + Diphosphate + L-Methionyl-tRNA (R03659, EC 6.1.1.10). Catalysed by methionyl-tRNA synthetase: B1756_06500.
  L-Methionyl-tRNA + 10-Formyltetrahydrofolate <=> Tetrahydrofolate + N-Formylmethionyl-tRNA (R03940, EC 2.1.2.9). Catalysed by methionyl-tRNA formyltransferase: B1756_12405.
  L-Phenylalanine => L-Phenylalanyl-tRNA(Phe). ATP + L-Phenylalanine + tRNA(Phe) <=> AMP + Diphosphate + L-Phenylalanyl-tRNA(Phe) (R03660, EC 6.1.1.20). Catalysed by phenylalanyl-tRNA synthetase alpha chain: B1756_06340; phenylalanyl-tRNA synthetase beta chain: B1756_06345.
  L-Proline => L-Prolyl-tRNA(Pro). ATP + L-Proline + tRNA(Pro) <=> AMP + Diphosphate + L-Prolyl-tRNA(Pro) (R03661, EC 6.1.1.15). Catalysed by prolyl-tRNA synthetase: B1756_01520.
  L-Serine => L-Seryl-tRNA(Ser). ATP + L-Serine + tRNA(Ser) <=> AMP + Diphosphate + L-Seryl-tRNA(Ser) (R03662, EC 6.1.1.11). Catalysed by seryl-tRNA synthetase: B1756_10625.
  L-Threonine => L-Threonyl-tRNA(Thr). ATP + L-Threonine + tRNA(Thr) <=> AMP + Diphosphate + L-Threonyl-tRNA(Thr) (R03663, EC 6.1.1.3). Catalysed by threonyl-tRNA synthetase: B1756_16335.
  L-Tryptophan => L-Tryptophanyl-tRNA(Trp). ATP + L-Tryptophan + tRNA(Trp) <=> AMP + Diphosphate + L-Tryptophanyl-tRNA(Trp) (R03664, EC 6.1.1.2). Catalysed by tryptophanyl-tRNA synthetase: B1756_06335.
  L-Valine => L-Valyl-tRNA(Val). ATP + L-Valine + tRNA(Val) <=> AMP + Diphosphate + L-Valyl-tRNA(Val) (R03665, EC 6.1.1.9). Catalysed by valyl-tRNA synthetase: B1756_11975.
  L-Aspartate => L-Aspartyl-tRNA(Asp). tRNA(Asp) + L-Aspartate + ATP <=> L-Aspartyl-tRNA(Asp) + Diphosphate + AMP (R05577, EC 6.1.1.23). Catalysed by nondiscriminating aspartyl-tRNA synthetase: B1756_12335.
  L-Glutamate => L-Glutamyl-tRNA(Glu). tRNA(Glu) + L-Glutamate + ATP <=> L-Glutamyl-tRNA(Glu) + Diphosphate + AMP (R05578, EC 6.1.1.17). Catalysed by glutamyl-tRNA synthetase: B1756_02505.
  L-Serine => L-Seryl-tRNA(Sec). ATP + L-Serine + tRNA(Sec) <=> AMP + Diphosphate + L-Seryl-tRNA(Sec) (R08218, EC 6.1.1.11). Catalysed by seryl-tRNA synthetase: B1756_10625.

Other genes on the map:
  B1756_17210: tRNA-Ala [K14218]
  B1756_17835: tRNA-Ala [K14218]
  B1756_09270: tRNA-Ala [K14218]
  B1756_00525: tRNA-Ala [K14218]
  B1756_08740: tRNA-Arg [K14219]
  B1756_01635: tRNA-Arg [K14219]
  B1756_17055: tRNA-Arg [K14219]
  B1756_07425: tRNA-Arg [K14219]
  B1756_05425: tRNA-Asn [K14220]
  B1756_05210: tRNA-Asp [K14221]
  B1756_05200: tRNA-Asp [K14221]
  B1756_09290: tRNA-Cys [K14222]
  B1756_08285: tRNA-Gln [K14223]
  B1756_15120: tRNA-Gln [K14223]
  B1756_00665: tRNA-Glu [K14224]
  B1756_02040: tRNA-Glu [K14224]
  B1756_06950: tRNA-Gly [K14225]
  B1756_07535: tRNA-Gly [K14225]
  B1756_06960: tRNA-Gly [K14225]
  B1756_18035: tRNA-Gly [K14225]
  B1756_01330: tRNA-Gly [K14225]
  B1756_06955: tRNA-Gly [K14225]
  B1756_04930: tRNA-His [K14226]
  B1756_12705: tRNA-Ile [K14227]
  B1756_16095: tRNA-Leu [K14228]
  B1756_13015: tRNA-Leu [K14228]
  B1756_01180: tRNA-Leu [K14228]
  B1756_03095: tRNA-Leu [K14228]
  B1756_04575: tRNA-Leu [K14228]
  B1756_00270: tRNA-Lys [K14229]
  B1756_09725: tRNA-Lys [K14229]
  B1756_05990: tRNA-Met [K14230]
  B1756_03615: tRNA-Met [K14230]
  B1756_06475: tRNA-Phe [K14231]
  B1756_07740: tRNA-Pro [K14232]
  B1756_02105: tRNA-Pro [K14232]
  B1756_04845: tRNA-Pro [K14232]
  B1756_12050: tRNA-Ser [K14233]
  B1756_16160: tRNA-Ser [K14233]
  B1756_03120: tRNA-Ser [K14233]
  B1756_03880: tRNA-Ser [K14233]
  B1756_02005: tRNA-Thr [K14234]
  B1756_06990: tRNA-Thr [K14234]
  B1756_13500: tRNA-Tyr [K14236]
  B1756_06465: tRNA-Val [K14237]
  B1756_00685: tRNA-Val [K14237]
  B1756_16985: tRNA-Val [K14237]
